Clusters of the STRING functional association network
Organism: Arachis hypogaea
Each line gives the genes, then the name.

Ahy_B09g098864, Ahy_B06g080847, Ahy_B04g072265, Ahy_B03g068061, Ahy_B02g059712, Ahy_B02g061501, Ahy_A10g051186, Ahy_A09g041401, Ahy_A08g037584, Ahy_A07g034575, Ahy_A07g035071, Ahy_A06g027243, Ahy_A04g018839, Ahy_A03g011442, Ahy_A03g016324 -> Peptidase C1A
Ahy_B09g098864, Ahy_B06g080847, Ahy_B03g068061, Ahy_B02g061501, Ahy_A09g041401, Ahy_A08g037584, Ahy_A07g034575, Ahy_A06g027243, Ahy_A04g018839, Ahy_A03g016324 -> Papain family cysteine protease
Ahy_B09g098864, Ahy_B03g068061, Ahy_B02g061501, Ahy_A08g037584, Ahy_A06g027243 -> Papain family cysteine protease
Ahy_B06g080847, Ahy_A09g041401, Ahy_A07g034575, Ahy_A04g018839, Ahy_A03g016324 -> Papain family cysteine protease
Ahy_B08g089738, Ahy_B08g092296, Ahy_B08g093409, Ahy_B08g093887, Ahy_B07g086387, Ahy_B07g086520, Ahy_B07g087930, Ahy_B07g088470, Ahy_A07g031027, Ahy_B06g080182, Ahy_B06g080463, Ahy_B06g081523, Ahy_B06g081824, Ahy_B05g075393, Ahy_B05g076306, Ahy_B04g069067, Ahy_B03g062267, Ahy_B03g063146, Ahy_B03g063469, Ahy_B03g065784, Ahy_B03g066711, Ahy_A02g007658, Ahy_A01g001876, Ahy_B01g055354, Ahy_B01g056110, Ahy_A10g051148, Ahy_A09g045001, Ahy_A08g038527, Ahy_A08g039507, Ahy_A08g040087, Ahy_A07g031032, Ahy_A07g031483, Ahy_A07g031920, Ahy_A07g033408, Ahy_A07g036539, Ahy_A06g026694, Ahy_A06g026960, Ahy_A06g027708, Ahy_A06g027790, Ahy_A06g028199, Ahy_A06g030017, Ahy_A06g030080, Ahy_A05g022282, Ahy_A05g023199, Ahy_A04g020455, Ahy_A04g020954, Ahy_A04g021128, Ahy_A04g021524, Ahy_A03g010152, Ahy_A03g011412, Ahy_A03g011487, Ahy_A03g015154, Ahy_A03g015152, Ahy_A03g016418, Ahy_A02g009293, Ahy_A02g009712, Ahy_A02g009985, Ahy_A01g000338 -> Mixed, incl. Small GTPase mediated signal transduction, and Rho GTPase activation protein
Ahy_B08g089738, Ahy_B08g092296, Ahy_B08g093887, Ahy_B07g086387, Ahy_B07g086520, Ahy_B07g087930, Ahy_B07g088470, Ahy_A07g031027, Ahy_B06g080182, Ahy_B06g080463, Ahy_B06g081523, Ahy_B06g081824, Ahy_B05g075393, Ahy_B05g076306, Ahy_B04g069067, Ahy_B03g062267, Ahy_B03g063146, Ahy_B03g065784, Ahy_B03g066711, Ahy_A02g007658, Ahy_A01g001876, Ahy_B01g055354, Ahy_B01g056110, Ahy_A08g038527, Ahy_A08g039507, Ahy_A08g040087, Ahy_A07g031032, Ahy_A07g031483, Ahy_A07g031920, Ahy_A07g033408, Ahy_A07g036539, Ahy_A06g026694, Ahy_A06g026960, Ahy_A06g027708, Ahy_A06g027790, Ahy_A06g028199, Ahy_A06g030017, Ahy_A06g030080, Ahy_A05g022282, Ahy_A05g023199, Ahy_A04g020455, Ahy_A04g020954, Ahy_A04g021128, Ahy_A04g021524, Ahy_A03g010152, Ahy_A03g011487, Ahy_A03g015154, Ahy_A03g015152, Ahy_A03g016418, Ahy_A02g009293, Ahy_A02g009712, Ahy_A02g009985 -> Small GTPase mediated signal transduction, and Rho GTPase activation protein
Ahy_B08g091210, Ahy_B05g076559, Ahy_B03g063762, Ahy_B01g054100, Ahy_A05g022186, Ahy_A03g014001 -> Mixed, incl. Nucellin, and Cysteine peptidase, histidine active site
Ahy_B08g089738, Ahy_B08g092296, Ahy_B08g093887, Ahy_B07g086387, Ahy_B07g087930, Ahy_B07g088470, Ahy_A07g031027, Ahy_B06g080182, Ahy_B06g081523, Ahy_B06g081824, Ahy_B05g076306, Ahy_B04g069067, Ahy_B03g063146, Ahy_B03g065784, Ahy_B03g066711, Ahy_A02g007658, Ahy_A01g001876, Ahy_B01g055354, Ahy_B01g056110, Ahy_A08g038527, Ahy_A08g039507, Ahy_A08g040087, Ahy_A07g031032, Ahy_A07g031920, Ahy_A07g033408, Ahy_A07g036539, Ahy_A06g026694, Ahy_A06g026960, Ahy_A06g027708, Ahy_A06g027790, Ahy_A06g028199, Ahy_A06g030017, Ahy_A06g030080, Ahy_A05g022282, Ahy_A05g023199, Ahy_A04g020455, Ahy_A04g021128, Ahy_A04g021524, Ahy_A03g010152, Ahy_A03g011487, Ahy_A03g015154, Ahy_A03g015152, Ahy_A03g016418, Ahy_A02g009293, Ahy_A02g009712, Ahy_A02g009985 -> Small GTPase mediated signal transduction, and Rho GTPase activation protein
A0A444WQH3, Ahy_B04g070834, Ahy_B03g067804, Ahy_A05g023059, Ahy_A04g021612 -> Serine carboxypeptidases, histidine active site, and Eukaryotic aspartyl protease
Ahy_B08g089738, Ahy_B08g092296, Ahy_B08g093887, Ahy_B07g086387, Ahy_B07g087930, Ahy_A07g031027, Ahy_B06g080182, Ahy_B06g081523, Ahy_B06g081824, Ahy_B05g076306, Ahy_B04g069067, Ahy_B03g063146, Ahy_B03g065784, Ahy_B03g066711, Ahy_A01g001876, Ahy_B01g055354, Ahy_B01g056110, Ahy_A08g038527, Ahy_A08g040087, Ahy_A07g031032, Ahy_A07g031920, Ahy_A07g033408, Ahy_A06g027708, Ahy_A06g027790, Ahy_A06g028199, Ahy_A06g030017, Ahy_A06g030080, Ahy_A05g022282, Ahy_A05g023199, Ahy_A04g020455, Ahy_A04g021128, Ahy_A04g021524, Ahy_A03g010152, Ahy_A03g011487, Ahy_A03g015154, Ahy_A03g015152, Ahy_A03g016418, Ahy_A02g009293, Ahy_A02g009712, Ahy_A02g009985 -> Small GTPase mediated signal transduction, and Rho GTPase activation protein
Ahy_B08g092296, Ahy_B07g087930, Ahy_A07g031027, Ahy_B06g081523, Ahy_B06g081824, Ahy_B05g076306, Ahy_B04g069067, Ahy_B03g063146, Ahy_B03g065784, Ahy_B03g066711, Ahy_A01g001876, Ahy_B01g055354, Ahy_B01g056110, Ahy_A08g040087, Ahy_A07g031032, Ahy_A07g031920, Ahy_A07g033408, Ahy_A06g027708, Ahy_A06g027790, Ahy_A06g030017, Ahy_A06g030080, Ahy_A05g022282, Ahy_A05g023199, Ahy_A04g020455, Ahy_A04g021128, Ahy_A04g021524, Ahy_A03g010152, Ahy_A03g011487, Ahy_A03g015154, Ahy_A03g015152, Ahy_A03g016418, Ahy_A02g009293, Ahy_A02g009712, Ahy_A02g009985 -> Small GTPase mediated signal transduction, and Neuron projection
Ahy_B08g090280, Ahy_B08g091302, Ahy_B07g086949, Ahy_B04g070593, Ahy_B04g070621, Ahy_B03g063291, Ahy_B02g060769, Ahy_A10g047006, Ahy_A08g039369, Ahy_A08g040435, Ahy_A04g021324, Ahy_A03g011649, Ahy_A03g012336, Ahy_A02g006923, Ahy_A02g007127, Ahy_A02g007133 -> Serine carboxypeptidase
Ahy_B07g086949, Ahy_B04g070621, Ahy_A08g040435, Ahy_A03g011649, Ahy_A03g012336, Ahy_A02g006923 -> Serine carboxypeptidase
Ahy_B06g081824, Ahy_B05g076306, Ahy_B04g069067, Ahy_B03g063146, Ahy_B03g065784, Ahy_B03g066711, Ahy_A01g001876, Ahy_B01g055354, Ahy_B01g056110, Ahy_A08g040087, Ahy_A07g031032, Ahy_A07g033408, Ahy_A06g027790, Ahy_A06g030017, Ahy_A06g030080, Ahy_A05g022282, Ahy_A05g023199, Ahy_A04g020455, Ahy_A04g021128, Ahy_A04g021524, Ahy_A03g010152, Ahy_A03g011487, Ahy_A03g015154, Ahy_A03g015152, Ahy_A03g016418, Ahy_A02g009293, Ahy_A02g009712, Ahy_A02g009985 -> Small GTPase mediated signal transduction, and Neuron projection
Ahy_B08g090280, Ahy_B08g091302, Ahy_A10g047006, Ahy_A02g007127, Ahy_A02g007133 -> Endoplasmic reticulum vesicle transporter , and Serine carboxypeptidase
Ahy_B06g081824, Ahy_B05g076306, Ahy_B04g069067, Ahy_B03g063146, Ahy_B03g065784, Ahy_A01g001876, Ahy_B01g055354, Ahy_B01g056110, Ahy_A08g040087, Ahy_A07g033408, Ahy_A06g027790, Ahy_A06g030017, Ahy_A06g030080, Ahy_A05g022282, Ahy_A05g023199, Ahy_A04g021128, Ahy_A04g021524, Ahy_A03g011487, Ahy_A03g015154, Ahy_A03g015152, Ahy_A03g016418, Ahy_A02g009293 -> Small GTPase mediated signal transduction
Ahy_B06g081824, Ahy_B05g076306, Ahy_B04g069067, Ahy_B03g065784, Ahy_A01g001876, Ahy_A05g023199, Ahy_A03g011487, Ahy_A03g015154, Ahy_A03g015152, Ahy_A03g016418, Ahy_A02g009293 -> Rho (Ras homology) subfamily of Ras-like small GTPases, and Rho protein signal transduction
A0A444WTV1, Ahy_B09g095464, Ahy_B09g098870, Ahy_B05g079642, Ahy_B03g065621, Ahy_B02g060232, Ahy_B02g060757, Ahy_B01g052269, Ahy_A10g047356, Ahy_A10g051293, Ahy_A10g051294, Ahy_A09g041403, Ahy_A09g041488, Ahy_A08g041180, Ahy_A04g019925, Ahy_A02g007805, Ahy_A01g000368, Ahy_A01g001711 -> Serine carboxypeptidase, and Beta-galactosidase jelly roll domain
A0A444WTV1, Ahy_B09g095464, Ahy_B05g079642, Ahy_B02g060232, Ahy_B02g060757, Ahy_A10g047356, Ahy_A10g051293, Ahy_A10g051294, Ahy_A09g041488, Ahy_A08g041180, Ahy_A02g007805, Ahy_A01g001711 -> Serine carboxypeptidase, and Beta-galactosidase jelly roll domain
A0A444WTV1, Ahy_B02g060232, Ahy_A10g051293, Ahy_A08g041180, Ahy_A01g001711 -> Serine carboxypeptidase
Ahy_B05g076306, Ahy_B03g065784, Ahy_A03g011487, Ahy_A03g015154, Ahy_A03g015152 -> Mixed, incl. DOCKER domain, and Rho (Ras homology) subfamily of Ras-like small GTPases
Ahy_B09g100027, Ahy_B08g090704, Ahy_B04g073665, Ahy_B02g060208, Ahy_B01g055452, Ahy_A04g019931, Ahy_A03g016419 -> Mixed, incl. Beta-galactosidase jelly roll domain, and Serine carboxypeptidases, histidine active site
Ahy_B08g094020, Ahy_B06g083161, Ahy_A05g025443, Ahy_A04g021191, Ahy_A03g014846, Ahy_A01g000771 -> Phytepsin, and Serine incorporator (Serinc)
Ahy_B10g106169, Ahy_B09g095411, Ahy_B05g074204, Ahy_B05g074263, Ahy_B03g062553, Ahy_A05g024275 -> Ribonuclease T2, His active site 1, and Serine carboxypeptidases, histidine active site
Ahy_B09g099617, Ahy_B09g100248, Ahy_B03g063914, Ahy_B03g067950, Ahy_A09g041845, Ahy_A09g046661, Ahy_A08g040544, Ahy_A06g028668, Ahy_A04g017530, Ahy_A03g016276, Ahy_A02g005673, Ahy_A02g005674, Ahy_A01g001721 -> Mixed, incl. Prolyl oligopeptidase, N-terminal beta-propeller domain, and Tripeptidyl-peptidase II domain
Ahy_B03g067950, Ahy_A09g041845, Ahy_A09g046661, Ahy_A08g040544, Ahy_A04g017530, Ahy_A03g016276, Ahy_A02g005673, Ahy_A02g005674 -> Mixed, incl. Prolyl oligopeptidase, N-terminal beta-propeller domain, and Serine carboxypeptidases, histidine active site
Ahy_B10g105139, Ahy_B01g051560, Ahy_A08g041163, Ahy_A07g037422, Ahy_A04g021272, Ahy_A04g021273, Ahy_A01g004204 -> Mixed, incl. Xyloglucan fucosyltransferase, and Reticulon
Ahy_B10g101923, Ahy_B05g078337, Ahy_B01g055160, Ahy_A10g050310, Ahy_A01g001402 -> Mixed, incl. Serine carboxypeptidases, histidine active site
A0A444WPG5, Ahy_B09g094577, Ahy_B08g090916, Ahy_B07g087919, Ahy_B06g081830, Ahy_B06g081831, Ahy_B05g074976, Ahy_B04g069855, Ahy_B01g051879, Ahy_A09g046733, Ahy_A08g037581, Ahy_A05g023080, Ahy_A01g004451 -> Mixed, incl. PTR2 family proton/oligopeptide symporter, conserved site, and NRT1/PTR family
Ahy_B09g094577, Ahy_B08g090916, Ahy_B06g081830, Ahy_B06g081831, Ahy_A09g046733, Ahy_A08g037581 -> NRT1/PTR family, and Aspartic peptidase, active site
A0A444WPG5, Ahy_B05g074976, Ahy_B04g069855, Ahy_A05g023080, Ahy_A01g004451 -> Plant self-incompatibility S1, and PTR2 family proton/oligopeptide symporter, conserved site
A0A444WP96, Ahy_B09g099419, Ahy_B06g082783, Ahy_B04g073666, Ahy_B03g067000, Ahy_B01g051489, Ahy_A09g041697, Ahy_A06g027726, Ahy_A06g028341, Ahy_A04g017259, Ahy_A04g018025, Ahy_A03g015451, Ahy_A01g004101 -> Mixed, incl. Multicellular organismal movement, and Pepsin-like domain, plant
A0A444WP96, Ahy_B06g082783, Ahy_B04g073666, Ahy_B01g051489, Ahy_A09g041697, Ahy_A06g028341, Ahy_A04g017259, Ahy_A01g004101 -> Multicellular organismal movement, and Pepsin-like domain, plant
Ahy_B09g099419, Ahy_B03g067000, Ahy_A06g027726, Ahy_A04g018025, Ahy_A03g015451 -> Negative regulation of growth, and Surfactant metabolism
Ahy_A07g033408, Ahy_A06g030017, Ahy_A06g030080, Ahy_A05g022282, Ahy_A04g021128 -> Mixed, incl. DOCKER domain, and GTPase activation
A0A444WRL1, Ahy_B10g100466, Ahy_B10g106338, Ahy_B09g094569, Ahy_B09g094619, Ahy_B09g094967, Ahy_B09g094972, Ahy_B09g100079, Ahy_B08g090235, Ahy_B08g091919, Ahy_B08g091917, Ahy_B08g092847, Ahy_B08g094060, Ahy_B08g094411, Ahy_B05g075119, Ahy_B05g075682, Ahy_B05g075665, Ahy_B05g075681, Ahy_B05g075738, Ahy_B05g075673, Ahy_B05g075837, Ahy_B04g069811, Ahy_B04g071047, Ahy_B04g073193, Ahy_B03g062120, Ahy_B03g062868, Ahy_B03g066377, Ahy_B03g066423, Ahy_B03g068534, Ahy_B01g055874, Ahy_A10g051325, Ahy_A09g042302, Ahy_A09g046297, Ahy_A09g046435, Ahy_A08g039331, Ahy_A08g040180, Ahy_A07g036180, Ahy_A07g037421, Ahy_A05g021760, Ahy_A05g022538, Ahy_A05g022587, Ahy_A05g022640, Ahy_A05g022647, Ahy_A05g022641, Ahy_A05g022649, Ahy_A04g017580, Ahy_A04g019081, Ahy_A04g020888, Ahy_A03g011214, Ahy_A03g014813, Ahy_A03g014849, Ahy_A03g016893, Ahy_A02g005500 -> Mixed, incl. cAMP binding, and Transmembrane transporter binding
A0A444WRL1, Ahy_B10g106338, Ahy_B09g094569, Ahy_B09g094619, Ahy_B09g094967, Ahy_B09g094972, Ahy_B09g100079, Ahy_B08g090235, Ahy_B08g091919, Ahy_B08g091917, Ahy_B08g092847, Ahy_B08g094060, Ahy_B08g094411, Ahy_B05g075682, Ahy_B05g075681, Ahy_B05g075673, Ahy_B05g075837, Ahy_B04g069811, Ahy_B04g071047, Ahy_B04g073193, Ahy_B03g062120, Ahy_B03g066377, Ahy_B03g066423, Ahy_B03g068534, Ahy_B01g055874, Ahy_A09g042302, Ahy_A09g046297, Ahy_A09g046435, Ahy_A08g039331, Ahy_A08g040180, Ahy_A07g036180, Ahy_A07g037421, Ahy_A05g021760, Ahy_A05g022640, Ahy_A05g022641, Ahy_A04g017580, Ahy_A04g019081, Ahy_A04g020888, Ahy_A03g014813, Ahy_A03g014849, Ahy_A03g016893, Ahy_A02g005500 -> Mixed, incl. Ion transport protein, and Leucine-rich repeat 2
A0A444WRL1, Ahy_B10g106338, Ahy_B09g094569, Ahy_B09g094619, Ahy_B09g094967, Ahy_B09g094972, Ahy_B09g100079, Ahy_B08g090235, Ahy_B08g091919, Ahy_B08g091917, Ahy_B08g092847, Ahy_B08g094060, Ahy_B08g094411, Ahy_B04g069811, Ahy_B04g071047, Ahy_B04g073193, Ahy_B03g062120, Ahy_B03g066377, Ahy_B03g066423, Ahy_B03g068534, Ahy_B01g055874, Ahy_A09g042302, Ahy_A09g046297, Ahy_A09g046435, Ahy_A08g039331, Ahy_A08g040180, Ahy_A07g036180, Ahy_A07g037421, Ahy_A05g021760, Ahy_A05g022640, Ahy_A04g017580, Ahy_A04g019081, Ahy_A04g020888, Ahy_A03g014813, Ahy_A03g014849, Ahy_A03g016893, Ahy_A02g005500 -> Mixed, incl. Ion transport protein, and Leucine-rich repeat 2
A0A444WRL1, Ahy_B10g106338, Ahy_B09g094569, Ahy_B09g094972, Ahy_B09g100079, Ahy_B08g091919, Ahy_B08g091917, Ahy_B08g092847, Ahy_B08g094060, Ahy_B08g094411, Ahy_B04g069811, Ahy_B04g073193, Ahy_B03g062120, Ahy_B03g066377, Ahy_B03g066423, Ahy_B03g068534, Ahy_B01g055874, Ahy_A09g042302, Ahy_A09g046435, Ahy_A08g039331, Ahy_A08g040180, Ahy_A07g036180, Ahy_A05g021760, Ahy_A04g017580, Ahy_A04g019081, Ahy_A04g020888, Ahy_A03g014813, Ahy_A03g014849, Ahy_A03g016893, Ahy_A02g005500 -> Mixed, incl. Ion transport protein, and Leucine Rich Repeat
A0A444WRL1, Ahy_B10g106338, Ahy_B09g100079, Ahy_B08g091919, Ahy_B08g091917, Ahy_B08g092847, Ahy_B08g094060, Ahy_B08g094411, Ahy_B04g069811, Ahy_B04g073193, Ahy_B03g062120, Ahy_B03g066377, Ahy_B03g066423, Ahy_B03g068534, Ahy_A09g042302, Ahy_A09g046435, Ahy_A08g040180, Ahy_A07g036180, Ahy_A05g021760, Ahy_A04g017580, Ahy_A04g020888, Ahy_A03g014813, Ahy_A03g014849, Ahy_A02g005500 -> Mixed, incl. Ion transport protein, and Leucine Rich Repeat
